Pathway: Pentose and glucuronate interconversions - Blastochloris viridis
KEGG pathway bvr00040
Organism: Blastochloris viridis (Prokaryotes > Bacteria > Alphaproteobacteria > Blastochloris)
The steps and any description are KEGG's general ones. This genome's genes are matched to them by orthology.
Class: Metabolism > Carbohydrate metabolism

Reactions:
UDP-glucose <=> UDP-glucuronate. UDP-glucose + H2O + 2 NAD+ <=> UDP-glucuronate + 2 NADH + 2 H+ (R00286, EC 1.1.1.22). Catalysed by UDPglucose 6-dehydrogenase: BVIR_2751.
D-Glucose 1-phosphate => UDP-glucose. UTP + D-Glucose 1-phosphate <=> Diphosphate + UDP-glucose (R00289, EC 2.7.7.9). Catalysed by UTP--glucose-1-phosphate uridylyltransferase: BVIR_2576.
2,5-Dioxopentanoate => 2-Oxoglutarate. 2,5-Dioxopentanoate + NAD+ + H2O <=> 2-Oxoglutarate + NADH + H+ (R11768, EC 1.2.1.-). Catalysed by alpha-ketoglutaric semialdehyde dehydrogenase: BVIR_1968, BVIR_875.
D-Ribulose 5-phosphate <=> D-Xylulose 5-phosphate (R01529, EC 5.1.3.1). Catalysed by ribulose-phosphate 3-epimerase: BVIR_580.
D-Ribulose 1-phosphate <=> Glycerone phosphate + Glycolaldehyde (R12696, EC 4.1.2.17). Catalysed by L-fuculose-phosphate aldolase: BVIR_3258.
